One subsystem of Gut microbiome atlas model msp_1822, a genome-scale metabolic model of unclassified Selenomonas (metagenomic species pangenome msp_1822): 3 reactions.
The model file names no subsystems; reactions are grouped by the subsystem or pathway that their identifiers have in BiGG, VMH, KEGG or MetaCyc, so a group may be only a fragment of its pathway.

reaction | equation | compartment | EC | gene rule | PMID
ATP:D-fructose-6-phosphate 1-phosphotransferase | ATP + D-fructose-6-phosphate => ADP + D-fructose-1,6-bisphosphate | cytosol | 2.7.1.11 | - | -
D-Fructose-1,6-bisphosphate 1-phosphohydrolase | H2O + D-fructose-1,6-bisphosphate => Phosphate + H+ + D-fructose-6-phosphate | cytosol | 3.1.3.11 | - | -
D-Fructose-1,6-bisphosphate D-glyceraldehyde-3-phosphate-lyase | D-fructose-1,6-bisphosphate <=> Glycerone-phosphate + Glyceraldehyde3-phosphate | cytosol | 4.1.2.13 | - | -

Subsystem: Methane metabolism